Oxidative phosphorylation in Streptomyces griseorubiginosus

Class: Energy metabolism. Proteins placed by automatic annotation (unreviewed entries).

Member: cytochrome-c oxidase (EC 7.1.1.9). Genes: AQJ54_27890 (A0A101RXJ9), AQJ54_10595 (A0A101S776)
  4 Fe(II)-[cytochrome c] + O2 + 8 H(+)(in) = 4 Fe(III)-[cytochrome c] + 2 H2O + 4 H(+)(out) [RHEA:11436]
